PSG11: predicted functional interactions
Reactome functional interaction network. Organism: Homo sapiens.

PSG11 has a predicted functional interaction (classifier score) with PSG4 (0.93), PSG6 (0.89).